Peptidoglycan biosynthesis in Aeromicrobium chenweiae

Class: Cell wall biogenesis. Proteins placed by automatic annotation (unreviewed entries).

Member: D-alanine--D-alanine ligase (EC 6.3.2.4). Genes: ddl (C3E78_06190, A0A2S0WKF3)
  2 D-alanine + ATP = D-alanyl-D-alanine + ADP + phosphate + H(+) [RHEA:11224]
Member: UDP-N-acetylmuramate dehydrogenase (EC 1.3.1.98). Genes: murB (C3E78_15115, A0A2S0WQ33)
  UDP-N-acetyl-alpha-D-muramate + NADP(+) = UDP-N-acetyl-3-O-(1-carboxyvinyl)-alpha-D-glucosamine + NADPH + H(+) [RHEA:12248]
Member: glutamate racemase (EC 5.1.1.3). Genes: murI (C3E78_04890, A0A2S0WJU0)
  L-glutamate = D-glutamate [RHEA:12813]
Member: UDP-N-acetylmuramoyl-L-alanine--D-glutamate ligase (EC 6.3.2.9). Genes: murD (C3E78_07140, A0A2S0WL71)
  UDP-N-acetyl-alpha-D-muramoyl-L-alanine + D-glutamate + ATP = UDP-N-acetyl-alpha-D-muramoyl-L-alanyl-D-glutamate + ADP + phosphate + H(+) [RHEA:16429]
Member: UDP-N-acetylmuramate--L-alanine ligase (EC 6.3.2.8). Genes: murC (C3E78_07155, A0A2S0WKX7)
  UDP-N-acetyl-alpha-D-muramate + L-alanine + ATP = UDP-N-acetyl-alpha-D-muramoyl-L-alanine + ADP + phosphate + H(+) [RHEA:23372]
Member: UDP-N-acetylmuramoyl-L-alanyl-D-glutamate--2,6-diaminopimelate ligase (EC 6.3.2.13). Genes: murE (C3E78_07125, A0A2S0WL13)
  UDP-N-acetyl-alpha-D-muramoyl-L-alanyl-D-glutamate + meso-2,6-diaminopimelate + ATP = UDP-N-acetyl-alpha-D-muramoyl-L-alanyl-gamma-D-glutamyl-meso-2,6-diaminopimelate + ADP + phosphate + H(+) [RHEA:23676]
Member: UDP-N-acetylmuramoyl-tripeptide--D-alanyl-D-alanine ligase (EC 6.3.2.10). Genes: murF (C3E78_07130, A0A2S0WKW3)
  D-alanyl-D-alanine + UDP-N-acetyl-alpha-D-muramoyl-L-alanyl-gamma-D-glutamyl-meso-2,6-diaminopimelate + ATP = UDP-N-acetyl-alpha-D-muramoyl-L-alanyl-gamma-D-glutamyl-meso-2,6-diaminopimeloyl-D-alanyl-D-alanine + ADP + phosphate + H(+) [RHEA:28374]
Member: phospho-N-acetylmuramoyl-pentapeptide-transferase (EC 2.7.8.13). Genes: mraY (C3E78_07135, A0A2S0WKW2)
  UDP-N-acetyl-alpha-D-muramoyl-L-alanyl-gamma-D-glutamyl-meso-2,6-diaminopimeloyl-D-alanyl-D-alanine + di-trans,octa-cis-undecaprenyl phosphate = di-trans,octa-cis-undecaprenyl diphospho-N-acetyl-alpha-D-muramoyl-L-alanyl-D-glutamyl-meso-2,6-diaminopimeloyl-D-alanyl-D-alanine + UMP [RHEA:28386]
Member: undecaprenyldiphospho-muramoylpentapeptide beta-N-acetylglucosaminyltransferase (EC 2.4.1.227). Genes: murG (C3E78_07150, A0A2S0WL37)
  di-trans,octa-cis-undecaprenyl diphospho-N-acetyl-alpha-D-muramoyl-L-alanyl-D-glutamyl-meso-2,6-diaminopimeloyl-D-alanyl-D-alanine + UDP-N-acetyl-alpha-D-glucosamine = di-trans,octa-cis-undecaprenyl diphospho-[N-acetyl-alpha-D-glucosaminyl-(1->4)]-N-acetyl-alpha-D-muramoyl-L-alanyl-D-glutamyl-meso-2,6-diaminopimeloyl-D-alanyl-D-alanine + UDP + H(+) [RHEA:31227]
Other members. Genes: C3E78_06965 (A0A2S0WKY4), C3E78_13615 (A0A2S0WP87)
